# Arginine biosynthesis - Verrucomicrobia bacterium S94
KEGG pathway vbs00220
Organism: Verrucomicrobia bacterium S94 (Prokaryotes > Bacteria > Verrucomicrobiota > unclassified Verrucomicrobia)
Derived from the reference map by orthology, which does not show that the pathway is active here.
Class: Metabolism > Amino acid metabolism

[Ornithine biosynthesis, glutamate => ornithine (module M00028, complete in this genome)]
(1) L-Glutamate => N-Acetyl-L-glutamate. Acetyl-CoA + L-Glutamate <=> CoA + N-Acetyl-L-glutamate (R00259, EC 2.3.1.1). Catalysed by glutamate N-acetyltransferase / amino-acid N-acetyltransferase: argJ (EGM51_11395); bifunctional N-acetylglutamate synthase/kinase: EGM51_13620.
(2) N-Acetyl-L-glutamate => N-Acetyl-L-glutamate 5-phosphate. ATP + N-Acetyl-L-glutamate <=> ADP + N-Acetyl-L-glutamate 5-phosphate (R02649, EC 2.7.2.8). Catalysed by acetylglutamate kinase: argB (EGM51_11390); bifunctional N-acetylglutamate synthase/kinase: EGM51_13620.
(3) N-Acetyl-L-glutamate 5-phosphate => N-Acetyl-L-glutamate 5-semialdehyde. N-Acetyl-L-glutamate 5-semialdehyde + Orthophosphate + NADP+ <=> N-Acetyl-L-glutamate 5-phosphate + NADPH + H+ (R03443, EC 1.2.1.38). Catalysed by N-acetyl-gamma-glutamyl-phosphate reductase: EGM51_04250.
(4) N-Acetyl-L-glutamate 5-semialdehyde => N-Acetylornithine. N-Acetylornithine + 2-Oxoglutarate <=> N-Acetyl-L-glutamate 5-semialdehyde + L-Glutamate (R02283, EC 2.6.1.11). Catalysed by acetylornithine/N-succinyldiaminopimelate aminotransferase: EGM51_11385.
(5) N-Acetylornithine <=> L-Ornithine. N-Acetylornithine + L-Glutamate <=> L-Ornithine + N-Acetyl-L-glutamate (R02282, EC 2.3.1.35). Catalysed by glutamate N-acetyltransferase / amino-acid N-acetyltransferase: argJ.

[Arginine biosynthesis, ornithine => arginine (module M00844, complete in this genome)]
(1) Carbamoyl phosphate + L-Ornithine => L-Citrulline. Carbamoyl phosphate + L-Ornithine <=> Orthophosphate + L-Citrulline (R01398, EC 2.1.3.3). Catalysed by ornithine carbamoyltransferase: argF (EGM51_02545).
(2) L-Citrulline + L-Aspartate => N-(L-Arginino)succinate. ATP + L-Citrulline + L-Aspartate <=> AMP + Diphosphate + N-(L-Arginino)succinate (R01954, EC 6.3.4.5). Catalysed by argininosuccinate synthase: EGM51_11375.
(3) N-(L-Arginino)succinate => L-Arginine + Fumarate. N-(L-Arginino)succinate <=> Fumarate + L-Arginine (R01086, EC 4.3.2.1). Catalysed by argininosuccinate lyase: argH (EGM51_17095).

[Ornithine-ammonia cycle (module M00978, partly present)]
(1) Ammonia => L-Glutamine. ATP + L-Glutamate + Ammonia <=> ADP + Orthophosphate + L-Glutamine (R00253, EC 6.3.1.2). Catalysed by glutamine synthetase: EGM51_10875.
(2) L-Glutamine => Carbamoyl phosphate. 2 ATP + L-Glutamine + HCO3- + H2O <=> 2 ADP + Orthophosphate + L-Glutamate + Carbamoyl phosphate (R00575, EC 6.3.5.5). Catalysed by carbamoyl-phosphate synthase large subunit: carB (EGM51_06035); carbamoyl-phosphate synthase small subunit: carA (EGM51_06025).
(3) Carbamoyl phosphate => L-Citrulline. Reaction R01398 (argF), as in step 1 of module M00844.
(4) L-Citrulline => N-(L-Arginino)succinate. Reaction R01954 (EGM51_11375), as in step 2 of module M00844.
(5) N-(L-Arginino)succinate => L-Arginine. Reaction R01086 (argH), as in step 3 of module M00844.
(6) L-Arginine => CO2 + Ammonia. Reaction R13308. No gene is listed for this step.

[Further reactions]
  L-Glutamate <=> Ammonia. L-Glutamate + NAD+ + H2O <=> 2-Oxoglutarate + Ammonia + NADH + H+ (R00243, EC 1.4.1.3). Catalysed by glutamate dehydrogenase (NAD(P)+): EGM51_04095.
  L-Glutamate <=> Ammonia. L-Glutamate + NADP+ + H2O <=> 2-Oxoglutarate + Ammonia + NADPH + H+ (R00248, EC 1.4.1.3, 1.4.1.4). Catalysed by glutamate dehydrogenase (NAD(P)+): EGM51_04095; glutamate dehydrogenase (NADP+): EGM51_13395.
  L-Glutamine => Ammonia. L-Glutamine + H2O <=> L-Glutamate + Ammonia (R00256, EC 3.5.1.2, 6.3.5.5). Catalysed by glutaminase: EGM51_00795; carbamoyl-phosphate synthase large subunit: carB; carbamoyl-phosphate synthase small subunit: carA; phosphoribosylformylglycinamidine synthase subunit PurQ / glutaminase: EGM51_05710.
  Urea-1-carboxylate => CO2. Urea-1-carboxylate + H2O <=> 2 CO2 + 2 Ammonia (R00005, EC 3.5.1.54). Catalysed by allophanate hydrolase: atzF (EGM51_16875).
  Urea => Ammonia + HCO3-. Urea + 2 H2O <=> HCO3- + 2 Ammonia (R13420, EC 3.5.1.5). Catalysed by urease subunit alpha: ureC (EGM51_14570); urease subunit gamma/beta: ureA (EGM51_14575).
  2-Oxoglutarate => L-Glutamate. L-Aspartate + 2-Oxoglutarate <=> Oxaloacetate + L-Glutamate (R00355, EC 2.6.1.1). Catalysed by aspartate aminotransferase: EGM51_14335.

[Modules complete in this genome]
  Ornithine biosynthesis, glutamate => ornithine (M00028)
  Arginine biosynthesis, ornithine => arginine (M00844)
